EMBL GEMs Corynebacterium singulare IBS B52218: Sulfur metabolism
Organism: Corynebacterium singulare IBS B52218
5 reactions and 3 genes.
The model file names no subsystems; reactions are grouped by the subsystem or pathway that their identifiers have in BiGG, VMH, KEGG or MetaCyc, so a group may be only a fragment of its pathway.

1. FMNH2 dependent monooxygenase (FDMOtau)
   Reduced FMN + O2 + Taurine => Aminoacetaldehyde + FMN + H+ + H2O + Sulfite  (cytosol)

2. Aminoacetaldehyde oxidation (ALDD31)
   Aminoacetaldehyde + H2O + NAD+ => Glycine + 2 H+ + NADH  (cytosol)
   Genes: WP_042532500.1

3. MSHAMID
   H2O + Bimane conjugated mycothiol (mtb) => 1D-myo-inositol 2-deoxy-D-glucopyranoside + Acetyl-cystine-bimane  (cytosol)
   Genes: WP_042530218.1

4. Mycothiol synthase (MSHS)
   Acetyl-CoA + Cys-1D-myo-inositol 2-deoxy-D-glucopyranoside => CoA + Mycothiol (reduced)  (cytosol)
   Genes: WP_042532193.1

5. PAPSSH, EC 3.6.2.2
   H2O + 3'-Phosphoadenylyl sulfate => 2 H+ + Adenosine 3',5'-bisphosphate + Sulfate  (cytosol)